NAD(+) biosynthesis in Metamycoplasma arthritidis 158L3-1

Class: Cofactor biosynthesis. Proteins placed by automatic annotation (unreviewed entries).

Sub-pathway: nicotinate D-ribonucleotide from nicotinate
Step 1 of 1: nicotinate phosphoribosyltransferase (EC 6.3.4.21); nicotinate-nucleotide diphosphorylase (carboxylating) (EC 2.4.2.19). Genes: MARTH_orf880 (B3PNJ4)
  5-phospho-alpha-D-ribose 1-diphosphate + nicotinate + ATP + H2O = nicotinate beta-D-ribonucleotide + ADP + phosphate + diphosphate [RHEA:36163]
  nicotinate beta-D-ribonucleotide + CO2 + diphosphate = quinolinate + 5-phospho-alpha-D-ribose 1-diphosphate + 2 H(+) [RHEA:12733]

Sub-pathway: deamido-NAD(+) from nicotinate D-ribonucleotide
Step 1 of 1: nicotinate-nucleotide adenylyltransferase (EC 2.7.7.18); bis(5'-nucleosyl)-tetraphosphatase (symmetrical) (EC 3.6.1.41). Genes: nadD (MARTH_orf187, B3PM58)
  nicotinate beta-D-ribonucleotide + ATP + H(+) = deamido-NAD(+) + diphosphate [RHEA:22860]
  P(1),P(4)-bis(5'-adenosyl) tetraphosphate + H2O = 2 ADP + 2 H(+) [RHEA:24252]

Sub-pathway: NAD(+) from deamido-NAD(+) (ammonia route)
Step 1 of 1: NAD(+) synthase (EC 6.3.1.5). Genes: nadE (MARTH_orf282, B3PMC7)
  deamido-NAD(+) + NH4(+) + ATP = AMP + diphosphate + NAD(+) + H(+) [RHEA:21188]
